A KEGG organism pathway
Organism: Paenibacillus hebaui QZ-Y1
Genes are placed on KEGG's reference pathway by orthology. The organism may not use every step.
Only part of this genome's gene assignments is listed here.

Reactions:
- Phenylpyruvate <=> L-Phenylalanine. L-Phenylalanine + 2-Oxoglutarate <=> Phenylpyruvate + L-Glutamate (R00694, EC 2.6.1.9). Catalysed by histidinol-phosphate aminotransferase: hisC (ACR32F_19400).

This pathway is Phenylalanine metabolism - Paenibacillus hebaui QZ-Y1.
KEGG pathway pheb00360
Class: Metabolism > Amino acid metabolism
